MapMan bin: Secondary metabolism > phenolics > flavonoid biosynthesis > flavones > type-I flavone synthase
Species: Carpinus fangiana
Database: MapMan bin assignment (PLAZA 5.0)
Identifier: 9.2.2.4.1
Parent bin: Secondary metabolism > phenolics > flavonoid biosynthesis > flavones

Genes assigned to this bin (1):
- Cfa016153
